Photosynthesis > photophosphorylation > photosystem I > assembly and maintenance > assembly factor (PYG7)
Tarenaya hassleriana, MapMan bin assignment (PLAZA 5.0)

Identifier: 1.1.4.3.5
Parent bin: Photosynthesis > photophosphorylation > photosystem I > assembly and maintenance

Genes assigned to this bin (1):
- THA.LOC104800111
